A0A8I6G5G9
Organism: Rattus norvegicus (translated from human by orthology)
Evidence: text mining, prediction, high-throughput screens or automatic expansion of pathway diagrams; not curated as such by hand
Identifier: A0A8I6G5G9

Text-mined or predicted regulation:
- Transcription factors without a cited paper, each regulates transcription of A0A8I6G5G9: Hnf4a, Mitf, Zfp263 [PAZAR, DoRothEA confidence D]